# Fbxl2
Organism: Mus musculus (translated from human by orthology)
Identifier: Q8BH16
Protein name: F-box/LRR-repeat protein 2

Regulation collected from pathway and interaction resources:
Fbxo3 (F-box only protein 3) inhibits Fbxl2 [BioGRID, InnateDB, SIGNOR; PMID 27010866, 24123678, 25721664]
Gsk3b (Glycogen synthase kinase-3 beta) acts on Fbxl2 [PhosphoSite; PMID 23542741, 27010866]
Ar (Androgen receptor) regulates transcription of Fbxl2 [HTRIdb; PMID 20610535]
Phosphorylation at Thr404 by Gsk3b [PhosphoSite]
Binding partners, no direction known: Col7a1 [HPRD, SPIKE; PMID 16169070]; Skp1 [BioGRID, HINT, HPRD, HuRI, IntAct, Lit-BM-17, SPIKE; PMID 10508920, 10531037, 19159283, 26790640, 31209342, 33961781, 32296183, 22399757, 23604317, 27705803, 16189514]